1-deoxy-D-xylulose 5-phosphate biosynthesis in Acinetobacter bouvetii DSM 14964 = CIP 107468

Class: Metabolic intermediate biosynthesis. Proteins placed by automatic annotation (unreviewed entries).

Sub-pathway: 1-deoxy-D-xylulose 5-phosphate from D-glyceraldehyde 3-phosphate and pyruvate
Step 1 of 1: 1-deoxy-D-xylulose-5-phosphate synthase (EC 2.2.1.7). Genes: dxs (F941_03006, N9DLV4)
  D-glyceraldehyde 3-phosphate + pyruvate + H(+) = 1-deoxy-D-xylulose 5-phosphate + CO2 [RHEA:12605]
